Organism: Gloeomargarita lithophora Alchichica-D10. Proteins placed by automatic annotation (unreviewed entries).

Sub-pathway: UDP-alpha-D-glucuronate from UDP-alpha-D-glucose
Step 1 of 1: UDP-glucose 6-dehydrogenase (EC 1.1.1.22). Genes: ugd (GlitD10_0389, A0A1J0A9T2)
  UDP-alpha-D-glucose + 2 NAD(+) + H2O = UDP-alpha-D-glucuronate + 2 NADH + 3 H(+) [RHEA:23596]

Pathway: UDP-alpha-D-glucuronate biosynthesis (nucleotide-sugar biosynthesis) in Gloeomargarita lithophora Alchichica-D10.
